# Degradation of flavonoids - Ancylobacter novellus
KEGG pathway sno00946
Organism: Ancylobacter novellus (Prokaryotes > Bacteria > Alphaproteobacteria > Ancylobacter)
Projected from a reference pathway through KEGG orthologs, so not all of it need apply to this organism.
Class: Metabolism > Biosynthesis of other secondary metabolites

Reactions:
  Daidzin => Daidzein. Daidzin + H2O <=> Daidzein + beta-D-Glucose (R13051, EC 3.2.1.21). Catalysed by beta-glucosidase: Snov_0470.
  Genistin => Genistein. Genistin + H2O <=> Genistein + beta-D-Glucose (R13052, EC 3.2.1.21). Catalysed by beta-glucosidase: Snov_0470.
  Isoquercitrin => Quercetin. Isoquercitrin + H2O <=> Quercetin + beta-D-Glucose (R13065, EC 3.2.1.21). Catalysed by beta-glucosidase: Snov_0470.
  Naringenin 7-O-beta-D-glucoside => Naringenin. Naringenin 7-O-beta-D-glucoside + H2O <=> Naringenin + beta-D-Glucose (R13081, EC 3.2.1.21). Catalysed by beta-glucosidase: Snov_0470.
